Organism: Crenobacter luteus. Proteins placed by automatic annotation (unreviewed entries).

Sub-pathway: L-tryptophan from chorismate
Step 1 of 5: anthranilate synthase (EC 4.1.3.27). Genes: trpE (AVW16_05490, A0A165G2H9)
  chorismate + L-glutamine = anthranilate + pyruvate + L-glutamate + H(+) [RHEA:21732]
Step 2 of 5: anthranilate phosphoribosyltransferase (EC 2.4.2.18). Genes: trpD (AVW16_05575, A0A163DLV6)
  N-(5-phospho-beta-D-ribosyl)anthranilate + diphosphate = 5-phospho-alpha-D-ribose 1-diphosphate + anthranilate [RHEA:11768]
Step 3 of 5: phosphoribosylanthranilate isomerase (EC 5.3.1.24). Genes: trpF (AVW16_04460, A0A165G6U7)
  N-(5-phospho-beta-D-ribosyl)anthranilate = 1-(2-carboxyphenylamino)-1-deoxy-D-ribulose 5-phosphate [RHEA:21540]
Step 4 of 5: indole-3-glycerol-phosphate synthase (EC 4.1.1.48). Genes: trpC (AVW16_05015, A0A163DRG6)
  1-(2-carboxyphenylamino)-1-deoxy-D-ribulose 5-phosphate + H(+) = (1S,2R)-1-C-(indol-3-yl)glycerol 3-phosphate + CO2 + H2O [RHEA:23476]
Step 5 of 5: tryptophan synthase (EC 4.2.1.20). Genes: trpA (AVW16_04450, A0A161SF80), trpB (AVW16_04455, A0A165G6U0)
  (1S,2R)-1-C-(indol-3-yl)glycerol 3-phosphate + L-serine = D-glyceraldehyde 3-phosphate + L-tryptophan + H2O [RHEA:10532]

Pathway: L-tryptophan biosynthesis (amino-acid biosynthesis) in Crenobacter luteus.
